Glutathione metabolism - Turicibacter faecis
KEGG pathway tfc00480
Organism: Turicibacter faecis (Prokaryotes > Bacteria > other Bacillota > Turicibacter)
The steps and any description are KEGG's general ones. This genome's genes are matched to them by orthology.
Only part of this genome's gene assignments is listed here.
Class: Metabolism > Metabolism of other amino acids

[Glutathione biosynthesis, glutamate => glutathione (module M00118, partly present)]
(1) L-Glutamate => gamma-L-Glutamyl-L-cysteine. ATP + L-Glutamate + L-Cysteine <=> ADP + Orthophosphate + gamma-L-Glutamyl-L-cysteine (R00894, EC 6.3.2.2). Catalysed by glutamate---cysteine ligase: T23_08760; glutamate---cysteine ligase / glutathione synthase: T23_10930.
(2) gamma-L-Glutamyl-L-cysteine => Glutathione. ATP + gamma-L-Glutamyl-L-cysteine + Glycine <=> ADP + Orthophosphate + Glutathione (R00497, EC 6.3.2.3). Catalysed by glutamate---cysteine ligase / glutathione synthase: T23_10930.

[Further reactions]
* Cys-Gly => Glycine + L-Cysteine. Cys-Gly + H2O <=> L-Cysteine + Glycine (R00899, EC 3.4.11.1, 3.4.13.-). Catalysed by leucyl aminopeptidase: pepA (T23_20690); dipeptidase D: pepD (T23_11950).
* R-S-Cysteinylglycine => S-Substituted L-cysteine + Glycine. R-S-Cysteinylglycine + H2O <=> S-Substituted L-cysteine + Glycine (R04951, EC 3.4.11.1, 3.4.13.-). Catalysed by leucyl aminopeptidase: pepA; dipeptidase D: pepD.
